One subsystem of EMBL GEMs Actinomadura formosensis NBRC 14204, a genome-scale metabolic model of Actinomadura formosensis NBRC 14204: 3 reactions and 1 gene.
The model file names no subsystems; reactions are grouped by the subsystem or pathway that their identifiers have in BiGG, VMH, KEGG or MetaCyc, so a group may be only a fragment of its pathway.

1. 3-hydroxycinnamic acid transport via proton symport, reversible
   3-hydroxycinnamic acid [extracellular space] + H+ [extracellular space] ⇌ 3-hydroxycinnamic acid [cytosol] + H+ [cytosol]
   Genes: WP_067799744.1

2. 3-(3-hydroxyphenyl)propionate transport via proton symport, reversible
   3-(3-hydroxy-phenyl)propionate [extracellular space] + H+ [extracellular space] ⇌ 3-(3-hydroxy-phenyl)propionate [cytosol] + H+ [cytosol]
   Genes: WP_067799744.1

3. 3-phenylpropionate transport via proton symport, reversible
   H+ [extracellular space] + Phenylpropanoate [extracellular space] ⇌ H+ [cytosol] + Phenylpropanoate [cytosol]

Subsystem: Putative Transporters